Organism: Pseudoalteromonas ruthenica. Proteins placed by automatic annotation (unreviewed entries).

Sub-pathway: D-fructose 6-phosphate from N-acetylneuraminate
Step 5 of 5: glucosamine-6-phosphate deaminase (EC 3.5.99.6). Genes: nagB (TW72_05485, A0A0F4Q3Z4)
  alpha-D-glucosamine 6-phosphate + H2O = beta-D-fructose 6-phosphate + NH4(+) [RHEA:12172]

Pathway: N-acetylneuraminate degradation (amino-sugar metabolism) in Pseudoalteromonas ruthenica.
